Organism: Cucumis sativus
Source: CucumberCyc enzyme list, placed on PMN pathways by enzyme name (computationally predicted pathway/genome database)

Reaction steps:
1. H+ + 2 pyruvate => (S)-2-acetolactate + CO2 (EC 2.2.1.6)
   enzyme: acetolactate synthase, encoded by Cucsa.157320, Cucsa.356370, Cucsa.356380, Cucsa.022840
2. (S)-2-acetolactate + NADPH + H+ => (2R)-2,3-dihydroxy-3-methylbutanoate + NADP+ (EC 1.1.1.86)
   enzyme: (2R)-2,3-dihydroxy-3-methylbutanoate:NADP+ oxidoreductase (isomerizing), encoded by Cucsa.346000
3. (2R)-2,3-dihydroxy-3-methylbutanoate => 3-methyl-2-oxobutanoate + H2O (EC 4.2.1.9)
   enzyme: 2,3-dihydroxy-isovalerate dehydratase, encoded by Cucsa.256250
4. L-glutamate + 3-methyl-2-oxobutanoate <=> L-valine + 2-oxoglutarate (EC 2.6.1.42)
   no enzyme is linked to this step in the database
5. L-threonine => (Z)-2-aminobutenoate + H2O
   enzyme: threonine deaminase, encoded by Cucsa.124970, Cucsa.124980, Cucsa.124990, Cucsa.125000
6. (Z)-2-aminobutenoate => 2-iminobutanoate (spontaneous)
7. 2-iminobutanoate + H2O => 2-oxobutanoate + ammonium (EC 3.5.99.10; spontaneous)
   follows step 5
8. H+ + pyruvate + 2-oxobutanoate => (S)-2-aceto-2-hydroxybutanoate + CO2 (EC 2.2.1.6)
   no enzyme is linked to this step in the database
   follows step 5
9. H+ + (S)-2-aceto-2-hydroxybutanoate + NADPH => (R)-2,3-dihydroxy-3-methylpentanoate + NADP+ (EC 1.1.1.86)
   no enzyme is linked to this step in the database
10. (R)-2,3-dihydroxy-3-methylpentanoate => (3S)-3-methyl-2-oxopentanoate + H2O (EC 4.2.1.9)
   no enzyme is linked to this step in the database
11. L-glutamate + (3S)-3-methyl-2-oxopentanoate => L-isoleucine + 2-oxoglutarate (EC 2.6.1.42)
   no enzyme is linked to this step in the database

Genes (10): Cucsa.157320, Cucsa.356370, Cucsa.356380, Cucsa.022840, Cucsa.346000, Cucsa.256250, Cucsa.124970, Cucsa.124980, Cucsa.124990, Cucsa.125000

The pathway described above is: superpathway of isoleucine and valine biosynthesis

Identifier: ILE-VAL-PWY
Pathway class: Amino acid families
Sub-pathways: L-isoleucine biosynthesis I (from threonine); L-valine biosynthesis
Evidence in the reference record: computational
